One subsystem of Path2Models BMID000000140639, a genome-scale metabolic model of Entamoeba dispar (strain ATCC PRA-260 / SAW760): 16 reactions and 19 genes.
The model assigns no subsystems; reactions are grouped by the KEGG pathway of their KEGG reaction, so a group may be only a fragment of its pathway. Arrows are two-way because the pipeline did not curate directions.

1. D-fructose-1,6-bisphosphate D-glyceraldehyde-3-phosphate-lyase (glycerone-phosphate-forming), EC 4.1.2.13
   D-fructofuranose 1,6-bisphosphate(4-) <-> D-glyceraldehyde 3-phosphate + glycerone phosphate  (intracellular)
   Genes: EDI_201730

2. D-glyceraldehyde-3-phosphate:NAD+ oxidoreductase (phosphorylating), EC 1.2.1.12, 1.2.1.13, 1.2.1.59
   H(+) + NADH(2-) + 3-phosphonato-D-glyceroyl phosphate(4-) <-> D-glyceraldehyde 3-phosphate + NAD(+) + phosphate  (intracellular)
   Genes: EDI_016580 or EDI_031900 or EDI_060430

3. D-glyceraldehyde-3-phosphate aldose-ketose-isomerase, EC 5.3.1.1
   glycerone phosphate <-> D-glyceraldehyde 3-phosphate  (intracellular)
   Genes: EDI_035230

4. Sedoheptulose-7-phosphate:D-glyceraldehyde-3-phosphate glycolaldehyde transferase, EC 2.2.1.1
   sedoheptulose 7-phosphate(2-) + D-glyceraldehyde 3-phosphate <-> D-xylulose 5-phosphate(2-) + D-ribose 5-phosphate  (intracellular)
   Genes: EDI_044200

5. D-ribose-5-phosphate aldose-ketose-isomerase, EC 5.3.1.20, 5.3.1.6
   D-ribulose 5-phosphate(2-) <-> D-ribose 5-phosphate  (intracellular)
   Genes: EDI_254370

6. D-Ribulose-5-phosphate 3-epimerase, EC 5.1.3.1
   D-xylulose 5-phosphate(2-) <-> D-ribulose 5-phosphate(2-)  (intracellular)
   Genes: EDI_276270

7. D-Fructose 6-phosphate:D-glyceraldehyde-3-phosphate glycolaldehyde transferase, EC 2.2.1.1
   D-xylulose 5-phosphate(2-) + D-erythrose 4-phosphate(2-) <-> D-glyceraldehyde 3-phosphate + beta-D-fructofuranose 6-phosphate(2-)  (intracellular)
   Genes: EDI_044200

8. D-glyceraldehyde-3-phosphate:NADP+ oxidoreductase (phosphorylating), EC 1.2.1.13, 1.2.1.59
   H(+) + 3-phosphonato-D-glyceroyl phosphate(4-) + NADPH <-> NADP(+) + D-glyceraldehyde 3-phosphate + phosphate  (intracellular)
   Genes: EDI_016580 or EDI_031900 or EDI_060430

9. D-Fructose-1,6-bisphosphate 1-phosphohydrolase, EC 3.1.3.11
   H2O + D-fructofuranose 1,6-bisphosphate(4-) <-> beta-D-fructofuranose 6-phosphate(2-) + phosphate  (intracellular)
   Genes: EDI_004720 or EDI_016560 or EDI_347100

10. (S)-malate:NAD+ oxidoreductase (decarboxylating), EC 1.1.1.38, 1.1.1.39, 1.1.1.40, 4.1.1.3
   NAD(+) + (S)-malate <-> NADH(2-) + CO(2) + pyruvate  (intracellular)
   Genes: EDI_245690

11. (S)-malate:NAD+ oxidoreductase, EC 1.1.1.299, 1.1.1.37, 1.1.1.38
   H(+) + NADH(2-) + oxaloacetate <-> NAD(+) + (S)-malate  (intracellular)
   Genes: EDI_082420 or EDI_092900

12. L-Alanine:2-oxoglutarate aminotransferase, EC 2.6.1.2
   pyruvate + L-glutamate <-> 2-oxoglutarate + L-alanine zwitterion  (intracellular)
   Genes: EDI_092730 or EDI_325280 or EDI_198870

13. L-Aspartate:2-oxoglutarate aminotransferase, EC 2.6.1.1
   oxaloacetate + L-glutamate <-> 2-oxoglutarate + L-aspartate(1-)  (intracellular)
   Genes: EDI_198870 or EDI_092730 or EDI_325280

14. ATP:pyruvate,phosphate phosphotransferase, EC 2.7.9.1
   pyruvate + ATP + phosphate <-> H(+) + diphosphate(3-) + AMP + phosphoenolpyruvate  (intracellular)
   Genes: EDI_245170

15. Sedoheptulose 1,7-bisphosphate D-glyceraldehyde-3-phosphate-lyase, EC 4.1.2.-, 4.1.2.13
   D-erythrose 4-phosphate(2-) + glycerone phosphate <-> sedoheptulose 1,7-bisphosphate(4-)  (intracellular)
   Genes: EDI_201730

16. ATP:3-phospho-D-glycerate 1-phosphotransferase, EC 2.7.2.3
   3-phosphonato-D-glyceroyl phosphate(4-) + ADP <-> 3-phospho-D-glycerate + ATP  (intracellular)
   Genes: EDI_158700

Genes: EDI_201730, EDI_016580, EDI_031900, EDI_060430, EDI_035230, EDI_158700, EDI_044200, EDI_254370, EDI_276270, EDI_198870, EDI_092730, EDI_325280, EDI_245170, EDI_245690, EDI_082420, EDI_092900, EDI_004720, EDI_016560, EDI_347100

Subsystem: Carbon fixation in photosynthetic organisms